# Cellular respiration > oxidative phosphorylation > cytochrome c oxidase complex > core components > component COX2

Organism: Oropetium thomaeum
Source: MapMan bin assignment (PLAZA 5.0)

Genes assigned to this bin (1):
- Ot_Un164_gn40416

Identifier: 2.4.5.1.2
Parent bin: Cellular respiration > oxidative phosphorylation > cytochrome c oxidase complex > core components
